One subsystem of KBase model GCF_000349945.1, a genome-scale metabolic model of Azoarcus sp. KH32C: 6 reactions and 8 genes.
The model file names no subsystems; reactions are grouped by the subsystem or pathway that their identifiers have in BiGG, VMH, KEGG or MetaCyc, so a group may be only a fragment of its pathway.

reaction | equation | compartment | EC | gene rule | PMID
pyridoxine 5'-phosphate synthase | 1-deoxy-D-xylulose5-phosphate + 3-Amino-2-oxopropyl phosphate → 2 H2O + Phosphate + H+ + Pyridoxine phosphate | cytosol | 2.6.99.2 | AZKH_RS14010 | -
D-erythrose 4-phosphate:NAD+ oxidoreductase | H2O + NAD + D-Erythrose4-phosphate → NADH + 2 H+ + 4-Phosphoerythronate | cytosol | 1.2.1.72 | (AZKH_RS04825 and AZKH_RS23940) or AZKH_RS01150 | -
NAD-dependent threonine 4-phosphate dehydrogenase | NAD + 4-(Phosphonooxy)-threonine ⇌ NADH + H+ + 2-Amino-3-oxo-4-phosphonooxybutyrate | cytosol | 1.1.1.262 | AZKH_RS04585 | -
O-Phospho-4-hydroxy-L-threonine phospho-lyase (adding water) | H2O + 4-(Phosphonooxy)-threonine → Phosphate + 4-Hydroxy-L-threonine | cytosol | 4.2.3.1 | AZKH_RS14615 | -
O-Phospho-4-hydroxy-L-threonine:2-oxoglutarate aminotransferase | 2-Oxoglutarate + 4-(Phosphonooxy)-threonine ⇌ L-Glutamate + 2-Oxo-3-hydroxy-4-phosphobutanoate | cytosol | 2.6.1.52 | AZKH_RS04080 and AZKH_RS17630 | -
Pyridoxal 5-phosphate synthase | L-Glutamine + Glyceraldehyde3-phosphate + D-Ribulose5-phosphate → 3 H2O + Phosphate + Pyridoxal phosphate + L-Glutamate + H+ | cytosol | - | - | -

Subsystem: Vitamin B6 metabolism